# Dioxin degradation - Allosaccharopolyspora coralli
KEGG pathway sace00621
Organism: Allosaccharopolyspora coralli (Prokaryotes > Bacteria > Actinomycetota > Allosaccharopolyspora)
Projected from a reference pathway through KEGG orthologs, so not all of it need apply to this organism.
Class: Metabolism > Xenobiotics biodegradation and metabolism

Reactions
* 2-Hydroxy-2,4-pentadienoate => 4-Hydroxy-2-oxopentanoate. 2-Hydroxy-2,4-pentadienoate + H2O <=> 4-Hydroxy-2-oxopentanoate (R02601, EC 4.2.1.80). Catalysed by 2-keto-4-pentenoate hydratase: GIY23_21235.
* 4-Hydroxy-2-oxopentanoate => Pyruvate + Acetaldehyde. Acetaldehyde + Pyruvate <=> 4-Hydroxy-2-oxopentanoate (R00750, EC 4.1.3.39). Catalysed by 4-hydroxy 2-oxovalerate aldolase: dmpG (GIY23_13345).
* Acetaldehyde => Acetyl-CoA. Acetaldehyde + CoA + NAD+ <=> Acetyl-CoA + NADH + H+ (R00228, EC 1.2.1.10). Catalysed by acetaldehyde dehydrogenase: GIY23_13350.
